FMN biosynthesis in Vibrio ezurae NBRC 102218

Class: Cofactor biosynthesis. Proteins placed by automatic annotation (unreviewed entries).

Sub-pathway: FMN from riboflavin (ATP route)
Step 1 of 1: riboflavin kinase (EC 2.7.1.26); FAD synthase (EC 2.7.7.2). Genes: ribF (VEZ01S_52_00350, U3B6X4)
  riboflavin + ATP = FMN + ADP + H(+) [RHEA:14357]
  FMN + ATP + H(+) = FAD + diphosphate [RHEA:17237]
